# Degradation of flavonoids - Rhizobium rhododendri
KEGG pathway rrho00946
Organism: Rhizobium rhododendri (Prokaryotes > Bacteria > Alphaproteobacteria > Rhizobium)
The steps and any description are KEGG's general ones. This genome's genes are matched to them by orthology.
Only part of this genome's gene assignments is listed here.
Class: Metabolism > Biosynthesis of other secondary metabolites

Reactions
* Daidzin => Daidzein. Daidzin + H2O <=> Daidzein + beta-D-Glucose (R13051, EC 3.2.1.21). Catalysed by beta-glucosidase: PR018_21655; beta-glucosidase: PR018_12350.
* Genistin => Genistein. Genistin + H2O <=> Genistein + beta-D-Glucose (R13052, EC 3.2.1.21). Catalysed by beta-glucosidase: PR018_21655; beta-glucosidase: PR018_12350.
* Isoquercitrin => Quercetin. Isoquercitrin + H2O <=> Quercetin + beta-D-Glucose (R13065, EC 3.2.1.21). Catalysed by beta-glucosidase: PR018_21655; beta-glucosidase: PR018_12350.
* Naringenin 7-O-beta-D-glucoside => Naringenin. Naringenin 7-O-beta-D-glucoside + H2O <=> Naringenin + beta-D-Glucose (R13081, EC 3.2.1.21). Catalysed by beta-glucosidase: PR018_21655; beta-glucosidase: PR018_12350.
